Oxidative Phosphorylation in Azonexus hydrophilus DSM 23864
Subsystem of EMBL GEMs Azonexus hydrophilus DSM 23864, a genome-scale metabolic model of Azonexus hydrophilus DSM 23864. It holds 28 reactions and 47 genes.
The model file names no subsystems; reactions are grouped by the subsystem or pathway that their identifiers have in BiGG, VMH, KEGG or MetaCyc, so a group may be only a fragment of its pathway.

1. ATP synthase (four protons for one ATP) (periplasm) (ATPS4rpp), EC 3.6.3.14
   ADP [cytosol] + Phosphate [cytosol] + 4 H+ [periplasm] -> ATP [cytosol] + 3 H+ [cytosol] + H2O [cytosol]
   Genes: WP_028993801.1 and WP_028993802.1 and WP_028993803.1 and WP_028993804.1 and WP_028993805.1 and WP_028993806.1 and WP_028993807.1 and WP_043420599.1

2. Cytochrome oxidase bd (ubiquinol-8: 2 protons) (CYTBD)
   2 H+ [cytosol] + 0.5 O2 [cytosol] + Ubiquinol-8 [cytosol] -> H2O [cytosol] + Ubiquinone-8 [cytosol] + 2 H+ [extracellular space]
   Genes: WP_028995415.1 and WP_028995416.1

3. Cytochrome oxidase bd (ubiquinol-8: 2 protons) (periplasm) (CYTBDpp)
   2 H+ [cytosol] + 0.5 O2 [cytosol] + Ubiquinol-8 [cytosol] -> H2O [cytosol] + Ubiquinone-8 [cytosol] + 2 H+ [periplasm]
   Genes: WP_028995415.1 and WP_028995416.1

4. Glucose dehydrogenase (ubiquinone-8 as acceptor) (periplasm) (GLCDpp)
   Ubiquinone-8 [cytosol] + D-Glucose [periplasm] + H2O [periplasm] -> Ubiquinol-8 [cytosol] + D-Gluconate [periplasm] + H+ [periplasm]
   Genes: WP_028994714.1

5. Hydrogenase (ubiquinone-8: 2 protons) (HYD1)
   2 H+ [cytosol] + H2 [cytosol] + Ubiquinone-8 [cytosol] -> Ubiquinol-8 [cytosol] + 2 H+ [extracellular space]
   Genes: WP_028993714.1 and WP_028993715.1 and WP_028993716.1

6. Hydrogenase (ubiquinone-8: 2 protons) (periplasm) (HYD1pp)
   2 H+ [cytosol] + H2 [cytosol] + Ubiquinone-8 [cytosol] -> Ubiquinol-8 [cytosol] + 2 H+ [periplasm]
   Genes: WP_028993714.1 and WP_028993715.1 and WP_028993716.1

7. L-Lactate dehydrogenase (ubiquinone) (L_LACD2), EC 1.1.2.3
   L-Lactate + Ubiquinone-8 -> Pyruvate + Ubiquinol-8  (cytosol)
   Genes: WP_028995703.1 and WP_028995704.1 and WP_043421359.1

8. NADH dehydrogenase (ubiquinone-8 ) (NADH5)
   H+ + NADH + Ubiquinone-8 -> NAD+ + Ubiquinol-8  (cytosol)
   Genes: WP_088177959.1

9. NAD transhydrogenase (NADTRHD), EC 1.6.1.3
   NAD+ + NADPH -> NADH + NADP+  (cytosol)
   Genes: WP_028994619.1 and WP_028994621.1 and WP_081700147.1

10. Nitrate reductase (Ubiquinol-8) (NO3R1)
   2 H+ [cytosol] + Nitrate [cytosol] + Ubiquinol-8 [cytosol] -> H2O [cytosol] + Nitrite [cytosol] + Ubiquinone-8 [cytosol] + 2 H+ [extracellular space]
   Genes: WP_028994809.1 and WP_028994810.1 and WP_028994811.1 and WP_028994812.1

11. Nitrite Reductase (NADH) (NTRIR2x), EC 1.7.1.4
   5 H+ + 3 NADH + Nitrite -> 2 H2O + 3 NAD+ + Ammonium  (cytosol)
   Genes: WP_028996247.1 and WP_028996248.1

12. Nitrate reductase (Ubiquinol-8) (periplasm) (NO3R1pp)
   2 H+ [cytosol] + Nitrate [cytosol] + Ubiquinol-8 [cytosol] -> H2O [cytosol] + Nitrite [cytosol] + Ubiquinone-8 [cytosol] + 2 H+ [periplasm]
   Genes: WP_028994809.1 and WP_028994810.1 and WP_028994811.1 and WP_028994812.1

13. QRr
   H+ + NADPH + Ubiquinone -> NADP+ + Ubiquinol  (cytosol)
   Genes: WP_028995337.1

14. Succinate dehyrdogenase (SUCD4)
   FADH2 + Ubiquinone-8 -> FAD + Ubiquinol-8  (cytosol)
   Genes: WP_028995004.1 and WP_028995005.1 and WP_028995006.1 and WP_028995007.1

15. Succinate dehydrogenase (irreversible) (SUCDi)
   Ubiquinone-8 + Succinate -> Fumarate + Ubiquinol-8  (cytosol)
   Genes: WP_028995004.1 and WP_028995005.1 and WP_028995006.1 and WP_028995007.1

16. Thioredoxin reductase (NADPH) (TRDR), EC 1.8.1.9
   H+ + NADPH + Oxidized thioredoxin -> NADP+ + Reduced thioredoxin  (cytosol)
   Genes: WP_028994325.1 or WP_028995296.1 or WP_028995485.1 or WP_028995656.1 or WP_028995870.1 or WP_028996148.1 or (WP_028995296.1 and WP_028995870.1) or (WP_028995296.1 and WP_028995956.1)

17. CYO1b
   0.5 O2 + 2 Ferrocytochrome c C42H53FeN8O6S2 -> H2O + 2 Ferricytochrome c  (cytosol)
   Genes: WP_028994469.1 and WP_028994470.1 and WP_028994471.1 and WP_028994472.1

18. CYO1 KT (CYO1_KT)
   2 H+ [cytosol] + Ubiquinol-8 [cytosol] + 2 Ferricytochrome c [cytosol] -> Ubiquinone-8 [cytosol] + 2 H+ [periplasm] + 2 Ferrocytochrome c C42H53FeN8O6S2 [cytosol]
   Genes: WP_028996253.1 and WP_028996254.1 and WP_028996255.1

19. Cytochrome oxidase bd (menaquinol-8: 2 protons) (periplasm) (CYTBD2pp)
   2 H+ [cytosol] + Menaquinol 8 [cytosol] + 0.5 O2 [cytosol] -> H2O [cytosol] + Menaquinone 8 [cytosol] + 2 H+ [periplasm]
   Genes: WP_028995415.1 and WP_028995416.1

20. Hydrogenase (menaquinone8: 2 protons) (periplasm) (HYD2pp)
   2 H+ [cytosol] + H2 [cytosol] + Menaquinone 8 [cytosol] -> Menaquinol 8 [cytosol] + 2 H+ [periplasm]
   Genes: WP_028993714.1 and WP_028993715.1 and WP_028993716.1

21. Nitrate reductase (Menaquinol-8) (NO3R2)
   2 H+ [cytosol] + Menaquinol 8 [cytosol] + Nitrate [cytosol] -> H2O [cytosol] + Menaquinone 8 [cytosol] + Nitrite [cytosol] + 2 H+ [extracellular space]
   Genes: WP_028994809.1 and WP_028994810.1 and WP_028994811.1 and WP_028994812.1

22. L-Lactate dehydrogenase (menaquinone) (L_LACD3), EC 1.1.2.3
   L-Lactate + Menaquinone 8 -> Menaquinol 8 + Pyruvate  (cytosol)
   Genes: WP_028995703.1 and WP_028995704.1 and WP_043421359.1

23. Nitrate reductase (Menaquinol-8) (periplasm) (NO3R2pp)
   2 H+ [cytosol] + Menaquinol 8 [cytosol] + Nitrate [cytosol] -> H2O [cytosol] + Menaquinone 8 [cytosol] + Nitrite [cytosol] + 2 H+ [periplasm]
   Genes: WP_028994809.1 and WP_028994810.1 and WP_028994811.1 and WP_028994812.1

24. NADH dehydrogenase (menaquinone-8 & 0 protons) (NADH10)
   H+ + Menaquinone 8 + NADH -> Menaquinol 8 + NAD+  (cytosol)
   Genes: WP_028994668.1

25. NADPH Quinone Reductase (Menaquinone-8) (NADPHQR3)
   H+ + Menaquinone 8 + NADPH -> Menaquinol 8 + NADP+  (cytosol)
   Genes: WP_028994668.1

26. Hydrogenase (Demethylmenaquinone-8: 2 protons) (HYD3), EC 1.18.99.1
   2-Demethylmenaquinone 8 [cytosol] + 2 H+ [cytosol] + H2 [cytosol] -> 2-Demethylmenaquinol 8 [cytosol] + 2 H+ [extracellular space]
   Genes: WP_028993714.1 and WP_028993715.1 and WP_028993716.1

27. Tetrathionate Dehydrogenase Demethylmenaquinol 8 periplasm (TETDHpp2)
   2-Demethylmenaquinol 8 [cytosol] + Tetrathionate [periplasm] -> 2-Demethylmenaquinone 8 [cytosol] + 2 H+ [periplasm] + 2 Thiosulfate [periplasm]

28. Hydrogenase (Demethylmenaquinone-8: 2 protons) (periplasm) (HYD3pp), EC 1.18.99.1
   2-Demethylmenaquinone 8 [cytosol] + 2 H+ [cytosol] + H2 [cytosol] -> 2-Demethylmenaquinol 8 [cytosol] + 2 H+ [periplasm]
   Genes: WP_028993714.1 and WP_028993715.1 and WP_028993716.1